Organism: Mycolicibacterium chitae. Proteins placed by automatic annotation (unreviewed entries).

Sub-pathway: FMN from riboflavin (ATP route)
Step 1 of 1: riboflavin kinase (EC 2.7.1.26); FAD synthase (EC 2.7.7.2). Genes: ribF (NCTC10485_02936, A0A448I7Z1)
  riboflavin + ATP = FMN + ADP + H(+) [RHEA:14357]
  FMN + ATP + H(+) = FAD + diphosphate [RHEA:17237]

Pathway: FMN biosynthesis (cofactor biosynthesis) in Mycolicibacterium chitae.
